Organism: Marinilabilia rubra. Proteins placed by automatic annotation (unreviewed entries).

Sub-pathway: (S)-dihydroorotate from bicarbonate
Step 1 of 3: carbamoyl-phosphate synthase (glutamine-hydrolyzing) (EC 6.3.5.5); glutaminase (EC 3.5.1.2). Genes: carA (DDZ16_01535, A0A2U2BDP9)
  hydrogencarbonate + L-glutamine + 2 ATP + H2O = carbamoyl phosphate + L-glutamate + 2 ADP + phosphate + 2 H(+) [RHEA:18633]
  L-glutamine + H2O = L-glutamate + NH4(+) [RHEA:15889]
Step 2 of 3: aspartate carbamoyltransferase (EC 2.1.3.2). Genes: pyrB (DDZ16_06770, A0A2U2BAG6)
  carbamoyl phosphate + L-aspartate = N-carbamoyl-L-aspartate + phosphate + H(+) [RHEA:20013]

Sub-pathway: UMP from orotate
Step 1 of 2: orotate phosphoribosyltransferase (EC 2.4.2.10). Genes: pyrE (DDZ16_01355, A0A2U2BDM4)
  orotidine 5'-phosphate + diphosphate = orotate + 5-phospho-alpha-D-ribose 1-diphosphate [RHEA:10380]
Step 2 of 2: orotidine-5'-phosphate decarboxylase (EC 4.1.1.23). Genes: pyrF (DDZ16_11765, A0A2U2B893)
  orotidine 5'-phosphate + H(+) = UMP + CO2 [RHEA:11596]

Not placed at a step:
Member. Genes: pyrD (DDZ16_06805, A0A2U2BAG9)
  (S)-dihydroorotate + A = orotate + AH2 [RHEA:18073]
Member: dihydrouracil dehydrogenase (NAD(+)) (EC 1.3.1.1). Genes: DDZ16_03725 (A0A2U2BCB7)
  5,6-dihydrouracil + NAD(+) = uracil + NADH + H(+) [RHEA:20189]
  5,6-dihydrothymine + NAD(+) = thymine + NADH + H(+) [RHEA:28791]
Other members. Genes: DDZ16_14515 (A0A2U2B6G4), DDZ16_12140 (A0A2U2B7H5), pyrK (DDZ16_06810, A0A2U2BAZ5)

Pathway: UMP biosynthesis via de novo pathway (pyrimidine metabolism) in Marinilabilia rubra.
